AGORA2 Pantoea agglomerans 190: Unassigned
Organism: Pantoea agglomerans 190
5 reactions and 3 genes.
Reactions are grouped by the subsystem they have in other AGORA2 strains.

- ATP + proton + Propionate => Propinol adenylate + Diphosphate in the cytoplasm. Propanoate:CoA ligase (AMP-forming) irreversible, encoded by Pantoea_agglomerans_190__.RAST.CDS.1043.
- Propinol adenylate + Coenzyme A <=> AMP + proton + Propanoyl-CoA in the cytoplasm. Propinol Adenylate:Coa Ligase (AMP-Forming) Ec:6.2.1.17 Ec:6.2.1.1, encoded by Pantoea_agglomerans_190__.RAST.CDS.1043.
- ATP + D-glycerate => 3-Phospho-D-glycerate + ADP + proton in the cytoplasm. ATP:(R)-Glycerate 3-Phosphotransferase Ec:2.7.1.31, encoded by Pantoea_agglomerans_190__.RAST.CDS.3857.
- Isocitrate + Nicotinamide adenine dinucleotide phosphate <=> oxalatosuccinate(3-) + proton + Nicotinamide adenine dinucleotide phosphate - reduced in the cytoplasm. Isocitrate:NADP+ Oxidoreductase (Decarboxylating) Ec:1.1.1.42, encoded by Pantoea_agglomerans_190__.RAST.CDS.2277.
- oxalatosuccinate(3-) + proton => 2-Oxoglutarate + Carbon dioxide in the cytoplasm. Oxalosuccinate:NADP+ Oxidoreductase (Decarboxylating) Ec:1.1.1.42, encoded by Pantoea_agglomerans_190__.RAST.CDS.2277.

Genes: Pantoea_agglomerans_190__.RAST.CDS.2277, Pantoea_agglomerans_190__.RAST.CDS.1043, Pantoea_agglomerans_190__.RAST.CDS.3857